DUMP biosynthesis in Pneumocystis carinii B80

Class: Pyrimidine metabolism. Proteins placed by automatic annotation (unreviewed entries).

Sub-pathway: dUMP from dCTP (dUTP route)
Step 2 of 2: dUTP diphosphatase (EC 3.6.1.23). Genes: T552_00370 (A0A0W4ZQK7)
  dUTP + H2O = dUMP + diphosphate + H(+) [RHEA:10248]
